Mannose type O-glycan biosynthesis - Rhodococcus gordoniae
KEGG pathway rgor00515
Organism: Rhodococcus gordoniae (Prokaryotes > Bacteria > Actinomycetota > Rhodococcus)
Projected from a reference pathway through KEGG orthologs, so not all of it need apply to this organism.
Class: Metabolism > Glycan biosynthesis and metabolism

Biosynthesis of mammalian O-mannosyl glycans is initiated by the transfer of mannose from mannose-P-Dol to serine or threonine residue, followed by extensions with N-acetylglucosamine (GlcNAc) and galactose (Gal) to generate core M1, M2 and M3 glycans. Core M1 and M2 glycans can then be further attached by fucose residues, sialic acid terminals and sulfatded glucuroinc acid terminals. Core M3 glycan is involved in the synthesis of alpha-dystroglycan, a heavily glycosylated protein found in muscle and brain tissues. Core M3 glycan contains a tandem repeat of ribitol 5-phosphate (Rbo5P) and -alpha3-GlcA-beta3-Xyl- repeating structures. Defects of genes encoding core glycans and modified core M3 glycans are associated with various congenital diseases, such as muscular dystrophies caused by reduced O-mannosylation of alpha-dystroglycan in skeletal muscles.

Reactions
* Dolichyl phosphate D-mannose + [Protein]-L-serine => (Man)1 (Ser/Thr)1. Dolichyl phosphate D-mannose + [Protein]-L-serine <=> Dolichyl phosphate + G13027 (R07620, EC 2.4.1.109). Catalysed by dolichyl-phosphate-mannose-protein mannosyltransferase: NMQ04_04805.
